Thiamine metabolism in Bhargavaea massiliensis
Subsystem of 2697500.4 (emmamglass/ProbioticsAndWomensHealth), a genome-scale metabolic model of Bhargavaea massiliensis. It holds 10 reactions and 13 genes.
The model file names no subsystems; reactions are grouped by the subsystem or pathway that their identifiers have in BiGG, VMH, KEGG or MetaCyc, so a group may be only a fragment of its pathway.
Identifiers like spsy:AZE41_02025 are KEGG genes, often of other species, which seem to stand in for this genome's matching genes.

1. 2-(2-carboxy-4-methylthiazol-5-yl)ethyl phosphate isomerase (rxn16823_c), EC 5.3.99.10
   (2R,5Z)-4-methyl-5-[2-(phosphonatooxy)ethylidene]-2,5-dihydro-1,3-thiazole-2-carboxylate -> 2-(2-Carboxy-4-methylthiazol-5-yl)ethyl phosphate  (cytosol)
   Genes: spsy:AZE41_02025

2. Hydroxyethylthiazole Kinase (rxn31983_c), EC 2.7.1.50
   4-Methyl-5--2-hydroxyethyl-thiazole + ATP <-> 4-Methyl-5--2-phosphoethyl-thiazole + ADP + H+  (cytosol)
   Genes: baco:OXB_0763

3. Tmp-Ppase (rxn29006_c), EC 2.5.1.3
   4-Amino-2-methyl-5-diphosphomethylpyrimidine + H+ + 4-Methyl-5--2-phosphoethyl-thiazole <-> PPi + Thiamine phosphate  (cytosol)
   Genes: baco:OXB_0765 or pow:IJ21_39240

4. Rxnqt-4191.D (rxn33098_c), EC 3.1.3.-, 3.1.3.100, 3.1.3.2
   Thiamine phosphate + H2O -> Thiamin + Phosphate + H+  (cytosol)
   Genes: llm:llmg_1854 or lfu:HR49_02060 or ocn:CUC15_03735 or psuu:Psuf_007680 or kur:ASO14_2194

5. Thiamine Pyrophosphokinase (rxn32226_c), EC 2.7.6.2
   ATP + Thiamin <-> AMP + TPP + H+  (cytosol)
   Genes: spsy:AZE41_15745

6. Thiamin Diphosphate Phosphohydrolase (rxn31790_c), EC 3.6.1.15
   H2O + TPP <-> Phosphate + H+ + Thiamine phosphate  (cytosol)
   Genes: lfu:HR49_02060 or psuu:Psuf_007680 or kur:ASO14_2194

7. Thiamin Hydrolase (rxn32104_c), EC 3.5.99.2
   Toxopyrimidine + 4-Methyl-5--2-hydroxyethyl-thiazole -> H2O + Thiamin  (cytosol)
   Genes: pmat:BBI11_13555

8. 1-Deoxy-D-Xylulose-5-Phosphate Synthase (rxn27845_c), EC 2.2.1.7
   Pyruvate + H+ + Glyceraldehyde3-phosphate -> 1-deoxy-D-xylulose5-phosphate + CO2  (cytosol)
   Genes: pmar:B0X71_07925

9. Hydroxymethylpyrimidine Kinase (Phosphorylating) (rxn28046_c), EC 2.7.1.49
   ATP + Toxopyrimidine <-> ADP + H+ + 4-Amino-5-phosphomethyl-2-methylpyrimidine  (cytosol)
   Genes: baco:OXB_0764

10. Hydroxymethylpyrimidine Phosphokinase (rxn28109_c), EC 2.7.4.7
   4-Amino-5-phosphomethyl-2-methylpyrimidine + ATP <-> ADP + 4-Amino-2-methyl-5-diphosphomethylpyrimidine  (cytosol)
   Genes: baco:OXB_0764